A KEGG organism pathway
Organism: Kwoniella pini (Eukaryotes > Fungi > Basidiomycetes > Tremellomycetes)
Projected from a reference pathway through KEGG orthologs, so not all of it need apply to this organism.

Interactions and regulation (reference wiring, genes placed by orthology)
* Key: -> activation, -| inhibition, => induced expression, =| repressed expression, --- binding, -+- dissociation, ..> indirect effect, -/- lost interaction, ... state change.
* I206_107189 -> I206_102036 (phosphorylation)
* I206_102036 -+- the complex of I206_102612 + I206_105807
* the complex of I206_102612 + I206_105807 -> the complex of I206_102612 + I206_105807 + I206_107677
* the complex of I206_102612 + I206_105807 + I206_107677 -| the complex of I206_105539 group (I206_105539, I206_107313, I206_103993, I206_106044, I206_102713, I206_105699, I206_100506, I206_107084, I206_101130) + I206_105807
* the complex of I206_105539 group + I206_105807 -| I206_106193 (ubiquitination)
* I206_103091 --- I206_103195
* the complex of I206_106571/I206_105027/I206_103399 + I206_101065/I206_106527 -| I206_101948 (ubiquitination)
* I206_101948 --- I206_105522 group (I206_105522, I206_100572, I206_106194, I206_103973)
* I206_105522 group --- I206_103108 group (I206_103108, I206_106859, I206_106732, I206_105210, I206_104443, I206_103191)
* the complex of I206_106229 + I206_107677 -> I206_105807 (phosphorylation)
* I206_107677 -> the complex of I206_102612 + I206_105807 + I206_107677
* I206_102298 -> I206_100894
* I206_102737 ..> the complex of I206_100659 + I206_105428
* I206_102737 -> I206_101948 (phosphorylation)
* I206_102577 -> I206_102737 (dephosphorylation)
* I206_106893/I206_106803 --- I206_102737
* I206_103630 -| the complex of I206_104714 + I206_103358 + I206_101572 + I206_106366
* I206_102452 -| I206_102875
* I206_107369 -| I206_100659
* I206_107369 is linked to Orthophosphate (relation type not given)
* I206_107483 --- I206_103108 group
* the complex of I206_104931 + I206_106505 -> I206_103108 group (phosphorylation)
* the complex of I206_106571/I206_105027/I206_103399 + I206_107016 -| I206_105277/I206_106217 (ubiquitination)
* I206_105277/I206_106217 -| the complex of I206_102737 + I206_105634/I206_101831 (phosphorylation)
* I206_100480 -| I206_105277/I206_106217 (phosphorylation)
* the complex of I206_105539 group + I206_106193 -| I206_105634/I206_101831 (ubiquitination)
* I206_102893/I206_107039 -> I206_101217 (phosphorylation)
* I206_101217 -> I206_106193 (dephosphorylation)

Genes
* I206_102737 (30171461): (RefSeq) cyclin-dependent kinase 1 [K04563; EC 2.7.11.22]
* I206_103628 (30169739): (RefSeq) uncharacterized protein [K06647]
* I206_101948 (30175330): (RefSeq) uncharacterized protein [K02213]
* I206_105522 (30171945): (RefSeq) uncharacterized protein [K02603]
* I206_100572 (30169122): (RefSeq) uncharacterized protein [K02604]
* I206_106194 (30173388): (RefSeq) uncharacterized protein [K02606]
* I206_103973 (30172822): (RefSeq) uncharacterized protein [K02607]
* I206_105210 (30172250): (RefSeq) uncharacterized protein [K02540; EC 5.6.2.3]
* I206_104443 (30172345): (RefSeq) uncharacterized protein [K02541; EC 5.6.2.3]
* I206_106732 (30175749): (RefSeq) uncharacterized protein [K02212; EC 5.6.2.3]
* I206_103108 (30170258): (RefSeq) uncharacterized protein [K02209; EC 5.6.2.3]
* I206_103191 (30170174): (RefSeq) uncharacterized protein [K02542; EC 5.6.2.3]
* I206_106859 (30173964): (RefSeq) uncharacterized protein [K02210; EC 5.6.2.3]
* I206_106505 (30175679): (RefSeq) uncharacterized protein [K02214; EC 2.7.11.1]
* I206_104931 (30170841): (RefSeq) uncharacterized protein [K02309]
* I206_107483 (30174181): (RefSeq) uncharacterized protein [K06628]
* I206_105104 (30171014): (RefSeq) uncharacterized protein [K12412]
* I206_107347 (30174043): (RefSeq) uncharacterized protein [K04371; EC 2.7.11.24]
* I206_107404 (30174099): (RefSeq) mitogen-activated protein kinase CPK1 [K04371; EC 2.7.11.24]
* I206_105539 (30171928): (RefSeq) uncharacterized protein [K03348]
* I206_107313 (30173512): (RefSeq) uncharacterized protein [K03349]
* I206_103993 (30172802): (RefSeq) uncharacterized protein [K03350]
* I206_106044 (30173236): (RefSeq) uncharacterized protein [K03351]
* I206_102713 (30171436): (RefSeq) uncharacterized protein [K03352]
* I206_105699 (30171767): (RefSeq) uncharacterized protein [K03353]
* I206_100506 (30169191): (RefSeq) uncharacterized protein [K03355]
* I206_107084 (30173741): (RefSeq) uncharacterized protein [K03357]
* I206_101130 (30168565): (RefSeq) uncharacterized protein [K03358]
* I206_105807 (30172996): (RefSeq) uncharacterized protein [K03363]
* I206_106571 (30175907): (RefSeq) uncharacterized protein [K03094]
* I206_105027 (30170936): (RefSeq) uncharacterized protein [K03347]
* I206_103399 (30169966): (RefSeq) RING-box protein 1A [K03868; EC 2.3.2.32]
* I206_101044 (30168651): (RefSeq) uncharacterized protein [K03360]
* I206_101065 (30168630): (RefSeq) uncharacterized protein [K03361]
* I206_106527 (30176284): (RefSeq) uncharacterized protein [K03361]
* I206_105428 (30172035): (RefSeq) uncharacterized protein [K06656]
* I206_100659 (30169035): (RefSeq) uncharacterized protein [K06655; EC 2.7.11.22]
* I206_107369 (30174063): (RefSeq) uncharacterized protein [K06653]
* I206_107189 (30173635): (RefSeq) uncharacterized protein [K08866; EC 2.7.12.1]
* I206_102036 (30175240): (RefSeq) uncharacterized protein [K06679]
* I206_102612 (30171335): (RefSeq) uncharacterized protein [K02537]
* I206_106229 (30173424): (RefSeq) uncharacterized protein [K02178; EC 2.7.11.1]
* I206_107677 (30174381): (RefSeq) uncharacterized protein [K02180]
* I206_107532 (30174229): (RefSeq) uncharacterized protein [K02307]
* I206_107601 (30174303): (RefSeq) uncharacterized protein [K02216; EC 2.7.11.1]
* I206_103630 (30169737): (RefSeq) uncharacterized protein [K02365; EC 3.4.22.49]
* I206_107190 (30173634): (RefSeq) uncharacterized protein [K04354]
* I206_105526 (30171941): (RefSeq) serine/threonine-protein phosphatase PP2A catalytic subunit [K04382; EC 3.1.3.16]
* I206_100110 (30169586): (RefSeq) uncharacterized protein [K03456]
* I206_102452 (30171171): (RefSeq) uncharacterized protein [K02179]
* I206_102875 (30171594): (RefSeq) septum-promoting GTP-binding protein 1 [K06682]
* I206_102893 (30171612): (RefSeq) uncharacterized protein [K06685]
* I206_107039 (30173787): (RefSeq) uncharacterized protein [K06685]
* I206_101217 (30168475): (RefSeq) uncharacterized protein [K06639; EC 3.1.3.16, 3.1.3.48]
* I206_106193 (30173387): (RefSeq) uncharacterized protein [K03364]
* I206_105634 (30171835): (RefSeq) uncharacterized protein [K23469]
* I206_101831 (30175448): (RefSeq) uncharacterized protein [K23469]
* I206_102577 (30171297): (RefSeq) uncharacterized protein [K02555; EC 3.1.3.48]
* I206_106893 (30173930): (RefSeq) uncharacterized protein [K02219]
* I206_106803 (30174018): (RefSeq) cyclin-dependent kinase regulatory subunit [K02219]
* I206_105277 (30172183): (RefSeq) uncharacterized protein [K03114; EC 2.7.11.1]
* I206_106217 (30173412): (RefSeq) uncharacterized protein [K03114; EC 2.7.11.1]
* I206_107016 (30173810): (RefSeq) uncharacterized protein [K10259]
* I206_106136 (30173330): (RefSeq) uncharacterized protein [K18669; EC 2.7.12.1]
* I206_100480 (30169216): (RefSeq) uncharacterized protein [K02516; EC 2.1.1.320]
* I206_103091 (30170274): (RefSeq) uncharacterized protein [K02830; EC 3.1.11.2]
* I206_103195 (30170170): (RefSeq) uncharacterized protein [K06662]
* I206_102298 (30176037): (RefSeq) uncharacterized protein [K11272]
* I206_100894 (30168801): (RefSeq) uncharacterized protein [K02831; EC 2.7.11.-]
* I206_100985 (30168710): (RefSeq) uncharacterized protein [K06665]
* I206_105698 (30171768): (RefSeq) uncharacterized protein [K06666]
* I206_103358 (30170005): (RefSeq) uncharacterized protein [K06636]
* I206_104714 (30170621): (RefSeq) uncharacterized protein [K06669]
* I206_101572 (30174827): (RefSeq) uncharacterized protein [K06670]
* I206_106366 (30175538): (RefSeq) uncharacterized protein [K06671]
* I206_101258 (30168433): (RefSeq) uncharacterized protein [K06672]
* I206_106255 (30173450): (RefSeq) uncharacterized protein [K06674]
* I206_107416 (30174111): (RefSeq) uncharacterized protein [K06675]
* I206_101674 (30174726): (RefSeq) uncharacterized protein [K06676]
* I206_100933 (30168762): (RefSeq) uncharacterized protein [K06677]
* I206_106514 (30175688): (RefSeq) uncharacterized protein [K06678]

The pathway described above: Cell cycle - yeast - Kwoniella pini
KEGG pathway kpin04111
Class: Cellular Processes > Cell growth and death

Mitotic cell cycle progression is accomplished through a reproducible sequence of events, DNA replication (S phase) and mitosis (M phase) separated temporally by gaps (G1 and G2 phases). G1, S, and G2 phases are collectively known as interphase. In yeast Cdc28 is the catalytic subunit of the cyclin-dependent kinase (CDK). At G1 phase Cdc28 associates with G1-cyclins Cln1 to Cln3, while B-type cyclins Clb1 to Clb6 regulate Cdc28 during S, G2, and M phases. Cln3/Cdc28 activity is required for cells to pass through 'start', the commitment point in G1. When Cln3/Cdc28 accumulates more than a certain threshold, SBF (Swi4/Swi6) and MBF (Mbp1/Swi6) are activated, promoting transcription of Cln1, Cln2, and other genes required for S-phase progression. Cln1 and Cln2 interacting with Cdc28 promote activation of B-type cyclin associated CDK, which drives DNA replication and entry into mitosis. Specifically, Cdc28 association with Clb2 and Clb1 promotes entry into mitosis. Cells suffering from DNA damage, spindle misorientation, or spindle assembly defect do not undergo the metaphase-anaphase transition for chromosome segregation and fail to exit from mitosis. The spindle assembly checkpoint activates Mad2, which in turn prevents chromosome segregation by inhibiting degradation of the securin Pds1. Moreover, Pds1 is phosphorylated and stabilized in response to DNA damage in a Chk1-dependent manner. The spindle checkpoint is also involved in the Cdc14 release from the nucleolus. Cdc14 dephosphorylates Swi5, Sic1, and Cdh1, leading to inhibition of Cdc28 and degradation of cyclin required for mitotic exit.
